3,4-dihydroxybenzoate biosynthesis in Naematelia encephala

Class: Aromatic compound metabolism. Proteins placed by automatic annotation (unreviewed entries).

Sub-pathway: 3,4-dihydroxybenzoate from 3-dehydroquinate
Step 1 of 2: 3-dehydroquinate dehydratase (EC 4.2.1.10). Genes: BCR39DRAFT_546751 (A0A1Y2API2)
  3-dehydroquinate = 3-dehydroshikimate + H2O [RHEA:21096]
